EMBL GEMs Pelistega indica HM 7: Transport, Outer Membrane
Organism: Pelistega indica HM 7
16 reactions and 4 genes.
The model file names no subsystems; reactions are grouped by the subsystem or pathway that their identifiers have in BiGG, VMH, KEGG or MetaCyc, so a group may be only a fragment of its pathway.

reaction | equation | compartment | EC | gene rule | PMID
2-oxobutanoate transport via diffusion (extracellular to periplasm) | 2-Oxobutanoate [extracellular space] <-> 2-Oxobutanoate [periplasm] | several | - | WP_023950235.1 or WP_023953160.1 | -
4-Hydroxybenzoate transport (extracellular) | 4-Hydroxybenzoate [extracellular space] <-> 4-Hydroxybenzoate [periplasm] | several | - | WP_023950235.1 or WP_023953160.1 | -
Catechol transport via diffusion  extracellular to periplasm | Catechol [extracellular space] <-> Catechol [periplasm] | several | - | - | -
CHOLS LPAREN ex RPAREN | Choline sulfate [extracellular space] <-> Choline sulfate [periplasm] | several | - | WP_023948897.1 | -
Fatty acid (dodecanoate) transport via facilitated irreversible diffusion (extracellular to periplasm) | Dodecanoate (n-C12:0) [extracellular space] -> Dodecanoate (n-C12:0) [periplasm] | several | - | WP_023948818.1 | -
Hexadecanoate transport via facilitated irreversible diffusion (extracellular to periplasm) | Hexadecanoate (n-C16:0) [extracellular space] -> Hexadecanoate (n-C16:0) [periplasm] | several | - | WP_023948818.1 | -
Hexadecenoate transport via facilitated irreversible diffusion (extracellular to periplasm) | Hexadecenoate (n-C16:1) [extracellular space] -> Hexadecenoate (n-C16:1) [periplasm] | several | - | WP_023948818.1 | -
4-hydroxyphenylacetate transport via diffusion (extracellular to periplasm) | 4-Hydroxyphenylacetate [extracellular space] <-> 4-Hydroxyphenylacetate [periplasm] | several | - | - | -
KDO(2)-lipid IV A transport via vector (periplasm to extracellular) | KDO(2)-lipid IV(A) [periplasm] -> KDO(2)-lipid IV(A) [extracellular space] | several | - | - | -
Octadecanoate transport via facilitated irreversible diffusion (extracellular to periplasm) | Octadecanoate (n-C18:0) [extracellular space] -> Octadecanoate (n-C18:0) [periplasm] | several | - | WP_023948818.1 | -
Octadecenoate (n-C18:1) transport via facilitated irreversible diffusion (extracellular to periplasm) | Octadecenoate (n-C18:1) [extracellular space] -> Octadecenoate (n-C18:1) [periplasm] | several | - | WP_023948818.1 | -
Oxalate:Formate antiporter (extracellular to periplasm) | Oxalate [extracellular space] <-> Oxalate [periplasm] | several | - | WP_023950235.1 or WP_023953160.1 | -
Protoheme transport irreversible out via diffusion (periplasm to extracellular) | Protoheme [periplasm] -> Protoheme [extracellular space] | several | - | - | -
Toluene  outer membrane porin transport | Toluene [extracellular space] <-> Toluene [periplasm] | several | - | WP_023950235.1 or WP_023953160.1 | -
Tetradecanoate transport via facilitated irreversible diffusion (extracellular to periplasm) | Tetradecanoate (n-C14:0) [extracellular space] -> Tetradecanoate (n-C14:0) [periplasm] | several | - | WP_023948818.1 | -
Tetradecenoate transport via facilitated irreversible diffusion (extracellular to periplasm) | Tetradecenoate (n-C14:1) [extracellular space] -> Tetradecenoate (n-C14:1) [periplasm] | several | - | WP_023948818.1 | -

Genes: WP_023950235.1, WP_023953160.1, WP_023948897.1, WP_023948818.1